Organism: Lupinus albus
Source: MapMan bin assignment (PLAZA 5.0)

Genes assigned to this bin (1):
- Lalb_Chr02g0146521

MapMan bin: Cell wall organisation > cell wall proteins > hydroxyproline-rich glycoprotein activities > proline-rich protein activities > glycoprotein
Identifier: 21.4.1.2.1
Parent bin: Cell wall organisation > cell wall proteins > hydroxyproline-rich glycoprotein activities > proline-rich protein activities
